Thiamine metabolism - Catenulispora acidiphila
KEGG pathway cai00730
Organism: Catenulispora acidiphila (Prokaryotes > Bacteria > Actinomycetota > Catenulispora)
The steps and any description are KEGG's general ones. This genome's genes are matched to them by orthology.
Class: Metabolism > Metabolism of cofactors and vitamins

[Thiamine biosynthesis, prokaryotes, AIR (+ DXP/glycine) => TMP/TPP (module M00895, partly present)]
(1) Sulfur-carrier protein => Adenylyl-[sulfur-carrier protein]. Reaction R07459. No gene is listed for this step.
(2) Adenylyl-[sulfur-carrier protein] => Thiocarboxy-[sulfur-carrier protein]. Reaction R07461. No gene is listed for this step.
(3) New starting compound: Glycine => Iminoglycine. Glycine + Oxygen <=> Iminoglycine + Hydrogen peroxide (R07463, EC 1.4.3.19). Catalysed by glycine oxidase: Caci_5997.
(4) 1-Deoxy-D-xylulose 5-phosphate + Iminoglycine + Thiocarboxy-[sulfur-carrier protein] => 2-[(2R,5Z)-2-Carboxy-4-methylthiazol-5(2H)-ylidene]ethyl phosphate. 1-Deoxy-D-xylulose 5-phosphate + Iminoglycine + Thiocarboxy-[sulfur-carrier protein] <=> 2-[(2R,5Z)-2-Carboxy-4-methylthiazol-5(2H)-ylidene]ethyl phosphate + Sulfur-carrier protein + 2 H2O (R10247, EC 2.8.1.10). Catalysed by thiazole synthase: Caci_5999.
(5) 2-[(2R,5Z)-2-Carboxy-4-methylthiazol-5(2H)-ylidene]ethyl phosphate => 2-(2-Carboxy-4-methylthiazol-5-yl)ethyl phosphate. Reaction R09977. No gene is listed for this step.
(6) New starting compound: Aminoimidazole ribotide => 4-Amino-2-methyl-5-(phosphooxymethyl)pyrimidine. Aminoimidazole ribotide + S-Adenosyl-L-methionine <=> 4-Amino-2-methyl-5-(phosphooxymethyl)pyrimidine + 5'-Deoxyadenosine + L-Methionine + Formate + CO (R03472, EC 4.1.99.17). Catalysed by phosphomethylpyrimidine synthase: Caci_8813.
(7) 4-Amino-2-methyl-5-(phosphooxymethyl)pyrimidine => 4-Amino-5-hydroxymethyl-2-methylpyrimidine diphosphate. ATP + 4-Amino-2-methyl-5-(phosphooxymethyl)pyrimidine <=> ADP + 4-Amino-5-hydroxymethyl-2-methylpyrimidine diphosphate (R04509, EC 2.7.4.7). Catalysed by hydroxymethylpyrimidine/phosphomethylpyrimidine kinase: Caci_8032.
(8) 4-Amino-5-hydroxymethyl-2-methylpyrimidine diphosphate + 2-(2-Carboxy-4-methylthiazol-5-yl)ethyl phosphate => Thiamin monophosphate. 4-Amino-5-hydroxymethyl-2-methylpyrimidine diphosphate + 2-(2-Carboxy-4-methylthiazol-5-yl)ethyl phosphate <=> Thiamin monophosphate + Diphosphate + CO2 (R10712, EC 2.5.1.3). Catalysed by thiamine-phosphate pyrophosphorylase: Caci_5993.
(9) Thiamin monophosphate => Thiamin diphosphate. ATP + Thiamin monophosphate <=> ADP + Thiamin diphosphate (R00617, EC 2.7.4.16). Catalysed by thiamine-monophosphate kinase: Caci_8038.

[Thiamine salvage pathway, HMP/HET => TMP (module M00899, partly present)]
(1) 5-(2-Hydroxyethyl)-4-methylthiazole => 4-Methyl-5-(2-phosphooxyethyl)thiazole. Reaction R04448. No gene is listed for this step.
(2) New starting compound: 4-Amino-5-hydroxymethyl-2-methylpyrimidine => 4-Amino-2-methyl-5-(phosphooxymethyl)pyrimidine. ATP + 4-Amino-5-hydroxymethyl-2-methylpyrimidine <=> ADP + 4-Amino-2-methyl-5-(phosphooxymethyl)pyrimidine (R03471, EC 2.7.1.49). Catalysed by hydroxymethylpyrimidine/phosphomethylpyrimidine kinase: Caci_8032.
(3) 4-Amino-2-methyl-5-(phosphooxymethyl)pyrimidine => 4-Amino-5-hydroxymethyl-2-methylpyrimidine diphosphate. Reaction R04509 (Caci_8032), as in step 7 of module M00895.
(4) 4-Amino-5-hydroxymethyl-2-methylpyrimidine diphosphate + 4-Methyl-5-(2-phosphooxyethyl)thiazole => Thiamin monophosphate. 4-Amino-5-hydroxymethyl-2-methylpyrimidine diphosphate + 4-Methyl-5-(2-phosphooxyethyl)thiazole <=> Diphosphate + Thiamin monophosphate (R03223, EC 2.5.1.3). Catalysed by thiamine-phosphate pyrophosphorylase: Caci_5993.

[Further reactions]
Thiamin monophosphate => Thiamine. Thiamin monophosphate + H2O <=> Thiamine + Orthophosphate (R02135, EC 3.1.3.100). Catalysed by ribosome biogenesis GTPase / thiamine phosphate phosphatase: Caci_7891.
Thiamin diphosphate => Thiamin monophosphate. Thiamin diphosphate + H2O <=> Thiamin monophosphate + Orthophosphate (R00615, EC 3.6.1.-). Catalysed by ribosome biogenesis GTPase / thiamine phosphate phosphatase: Caci_7891.
Thiamin diphosphate => Thiamin triphosphate. Thiamin diphosphate + ADP <=> Thiamin triphosphate + AMP (R11319, EC 2.7.4.3). Catalysed by adenylate kinase: Caci_0952.
D-Glyceraldehyde 3-phosphate + Pyruvate => 1-Deoxy-D-xylulose 5-phosphate. Pyruvate + D-Glyceraldehyde 3-phosphate <=> 1-Deoxy-D-xylulose 5-phosphate + CO2 (R05636, EC 2.2.1.7). Catalysed by 1-deoxy-D-xylulose-5-phosphate synthase: Caci_6415.
[Enzyme]-cysteine + L-Cysteine => [Enzyme]-S-sulfanylcysteine. [Enzyme]-cysteine + L-Cysteine <=> [Enzyme]-S-sulfanylcysteine + L-Alanine (R07460, EC 2.8.1.7). Catalysed by cysteine desulfurase: Caci_1302.
